Organism: Manganibacter manganicus. Proteins placed by automatic annotation (unreviewed entries).

Sub-pathway: pyridoxine 5'-phosphate from D-erythrose 4-phosphate
Step 4 of 5: 4-hydroxythreonine-4-phosphate dehydrogenase (EC 1.1.1.262). Genes: pdxA (BFN67_09725, A0A1V8RJ75)
  4-(phosphooxy)-L-threonine + NAD(+) = 3-amino-2-oxopropyl phosphate + CO2 + NADH [RHEA:32275]
Step 5 of 5: pyridoxine 5'-phosphate synthase (EC 2.6.99.2). Genes: pdxJ (BFN67_00730, A0A1V8RWA2)
  3-amino-2-oxopropyl phosphate + 1-deoxy-D-xylulose 5-phosphate = pyridoxine 5'-phosphate + phosphate + 2 H2O + H(+) [RHEA:15265]

Pathway: pyridoxine 5'-phosphate biosynthesis (cofactor biosynthesis) in Manganibacter manganicus.
